1,6-anhydro-N-acetylmuramate degradation in Bordetella genomosp. 2

Class: Amino-sugar metabolism. Proteins placed by automatic annotation (unreviewed entries).

Member: anhydro-N-acetylmuramic acid kinase (EC 2.7.1.170). Genes: anmK (CAL24_02790, A0A261VXR4)
  1,6-anhydro-N-acetyl-beta-muramate + ATP + H2O = N-acetyl-D-muramate 6-phosphate + ADP + H(+) [RHEA:24952]
